Gut microbiome atlas model msp_0616: Transport
Organism: Prevotella buccae (metagenomic species pangenome msp_0616)
163 reactions.
The model file names no subsystems; reactions are grouped by the subsystem or pathway that their identifiers have in BiGG, VMH, KEGG or MetaCyc, so a group may be only a fragment of its pathway.

reaction | equation | compartment | EC | gene rule | PMID
t_Cl | Cl- [boundary] ⇌ Cl- [cytosol] | several | - | - | -
t_Sulfate | Sulfate [boundary] ⇌ Sulfate [cytosol] | several | - | - | -
t_Cu2+ | Cu2+ [boundary] ⇌ Cu2+ [cytosol] | several | - | - | -
t_Mg | Mg [boundary] ⇌ Mg [cytosol] | several | - | - | -
t_Ca2+ | Ca2+ [boundary] ⇌ Ca2+ [cytosol] | several | - | - | -
t_NH3 | NH3 [boundary] ⇌ NH3 [cytosol] | several | - | - | -
t_H2O | H2O [boundary] ⇌ H2O [cytosol] | several | - | - | -
t_Biomass | Biomass [boundary] ⇌ Biomass [cytosol] | several | - | - | -
t_Butyrate | Butyrate [boundary] ⇌ Butyrate [cytosol] | several | - | - | -
t_D-Lactate | D-Lactate [boundary] ⇌ D-Lactate [cytosol] | several | - | - | -
t_Formate | Formate [boundary] ⇌ Formate [cytosol] | several | - | - | -
t_H2 | H2 [boundary] ⇌ H2 [cytosol] | several | - | - | -
t_L-Lactate | L-Lactate [boundary] ⇌ L-Lactate [cytosol] | several | - | - | -
t_Nitrite | Nitrite [boundary] ⇌ Nitrite [cytosol] | several | - | - | -
t_Phosphate | Phosphate [boundary] ⇌ Phosphate [cytosol] | several | - | - | -
t_Propionate | Propionate [boundary] ⇌ Propionate [cytosol] | several | - | - | -
t_O2 | O2 [boundary] ⇌ O2 [cytosol] | several | - | - | -
t_D-Glucose | D-Glucose [boundary] ⇌ D-Glucose [cytosol] | several | - | - | -
t_CO2 | CO2 [boundary] ⇌ CO2 [cytosol] | several | - | - | -
t_Acetate | Acetate [boundary] ⇌ Acetate [cytosol] | several | - | - | -
t_Succinate | Succinate [boundary] ⇌ Succinate [cytosol] | several | - | - | -
t_(S,S)-2,3-Butanediol | (S,S)-2,3-Butanediol [boundary] ⇌ (S,S)-2,3-Butanediol [cytosol] | several | - | - | -
t_H2S | H2S [boundary] ⇌ H2S [cytosol] | several | - | - | -
t_Fe2 | Fe2+ [boundary] ⇌ Fe2+ [cytosol] | several | - | - | -
t_fe3 | fe3 [boundary] ⇌ fe3 [cytosol] | several | - | - | -
t_Acetaldehyde | Acetaldehyde [boundary] ⇌ Acetaldehyde [cytosol] | several | - | - | -
t_Adenosine | Adenosine [boundary] ⇌ Adenosine [cytosol] | several | - | - | -
t_AMP | AMP [boundary] ⇌ AMP [cytosol] | several | - | - | -
t_Amylotriose | Amylotriose [boundary] ⇌ Amylotriose [cytosol] | several | - | - | -
t_BIOT | BIOT [boundary] ⇌ BIOT [cytosol] | several | - | - | -
t_Choline | Choline [boundary] ⇌ Choline [cytosol] | several | - | - | -
t_Cytidine | Cytidine [boundary] ⇌ Cytidine [cytosol] | several | - | - | -
t_Cytosine | Cytosine [boundary] ⇌ Cytosine [cytosol] | several | - | - | -
t_DAlanine | D-Alanine [boundary] ⇌ D-Alanine [cytosol] | several | - | - | -
t_Deoxyadenosine | Deoxyadenosine [boundary] ⇌ Deoxyadenosine [cytosol] | several | - | - | -
t_Deoxycytidine | Deoxycytidine [boundary] ⇌ Deoxycytidine [cytosol] | several | - | - | -
t_Deoxyguanosine | Deoxyguanosine [boundary] ⇌ Deoxyguanosine [cytosol] | several | - | - | -
t_Deoxyinosine | Deoxyinosine [boundary] ⇌ Deoxyinosine [cytosol] | several | - | - | -
t_Deoxyuridine | Deoxyuridine [boundary] ⇌ Deoxyuridine [cytosol] | several | - | - | -
t_DRibose | D-Ribose [boundary] ⇌ D-Ribose [cytosol] | several | - | - | -
t_DSerine | D-Serine [boundary] ⇌ D-Serine [cytosol] | several | - | - | -
t_GLUM | GLUM [boundary] ⇌ GLUM [cytosol] | several | - | - | -
t_Glycerol | Glycerol [boundary] ⇌ Glycerol [cytosol] | several | - | - | -
t_GSH | GSH [boundary] ⇌ GSH [cytosol] | several | - | - | -
t_Guanine | Guanine [boundary] ⇌ Guanine [cytosol] | several | - | - | -
t_H2S2O3 | H2S2O3 [boundary] ⇌ H2S2O3 [cytosol] | several | - | - | -
t_Heme | Heme [boundary] ⇌ Heme [cytosol] | several | - | - | -
t_Homocysteine | Homocysteine [boundary] ⇌ Homocysteine [cytosol] | several | - | - | -
t_HYXN | HYXN [boundary] ⇌ HYXN [cytosol] | several | - | - | -
t_Inosine | Inosine [boundary] ⇌ Inosine [cytosol] | several | - | - | -
t_LACT | LACT [boundary] ⇌ LACT [cytosol] | several | - | - | -
t_LAlanine | L-Alanine [boundary] ⇌ L-Alanine [cytosol] | several | - | - | -
t_LArabinose | L-Arabinose [boundary] ⇌ L-Arabinose [cytosol] | several | - | - | -
t_LArginine | L-Arginine [boundary] ⇌ L-Arginine [cytosol] | several | - | - | -
t_LAsparagine | L-Asparagine [boundary] ⇌ L-Asparagine [cytosol] | several | - | - | -
t_LAspartate | L-Aspartate [boundary] ⇌ L-Aspartate [cytosol] | several | - | - | -
t_LCysteine | L-Cysteine [boundary] ⇌ L-Cysteine [cytosol] | several | - | - | -
t_LGlutamate | L-Glutamate [boundary] ⇌ L-Glutamate [cytosol] | several | - | - | -
t_LGlutamine | L-Glutamine [boundary] ⇌ L-Glutamine [cytosol] | several | - | - | -
t_LHistidine | L-Histidine [boundary] ⇌ L-Histidine [cytosol] | several | - | - | -
t_LInositol | L-Inositol [boundary] ⇌ L-Inositol [cytosol] | several | - | - | -
t_LIsoleucine | L-Isoleucine [boundary] ⇌ L-Isoleucine [cytosol] | several | - | - | -
t_LLeucine | L-Leucine [boundary] ⇌ L-Leucine [cytosol] | several | - | - | -
t_LLysine | L-Lysine [boundary] ⇌ L-Lysine [cytosol] | several | - | - | -
t_LMethionine | L-Methionine [boundary] ⇌ L-Methionine [cytosol] | several | - | - | -
t_LPhenylalanine | L-Phenylalanine [boundary] ⇌ L-Phenylalanine [cytosol] | several | - | - | -
t_LThreonine | L-Threonine [boundary] ⇌ L-Threonine [cytosol] | several | - | - | -
t_LTryptophan | L-Tryptophan [boundary] ⇌ L-Tryptophan [cytosol] | several | - | - | -
t_LTyrosine | L-Tyrosine [boundary] ⇌ L-Tyrosine [cytosol] | several | - | - | -
t_LValine | L-Valine [boundary] ⇌ L-Valine [cytosol] | several | - | - | -
t_Maltose | Maltose [boundary] ⇌ Maltose [cytosol] | several | - | - | -
t_Niacin | Niacin [boundary] ⇌ Niacin [cytosol] | several | - | - | -
t_Ornithine | Ornithine [boundary] ⇌ Ornithine [cytosol] | several | - | - | -
t_PPi | PPi [boundary] ⇌ PPi [cytosol] | several | - | - | -
t_Pyridoxol | Pyridoxol [boundary] ⇌ Pyridoxol [cytosol] | several | - | - | -
t_XAN | XAN [boundary] ⇌ XAN [cytosol] | several | - | - | -
t_5Deoxyadenosine | 5'-Deoxyadenosine [boundary] ⇌ 5'-Deoxyadenosine [cytosol] | several | - | - | -
t_Acetoacetate | Acetoacetate [boundary] ⇌ Acetoacetate [cytosol] | several | - | - | -
t_BET | BET [boundary] ⇌ BET [cytosol] | several | - | - | -
t_Calomide | Calomide [boundary] ⇌ Calomide [cytosol] | several | - | - | -
t_Cbl | Cbl [boundary] ⇌ Cbl [cytosol] | several | - | - | -
t_Citrate | Citrate [boundary] ⇌ Citrate [cytosol] | several | - | - | -
t_CysGly | Cys-Gly [boundary] ⇌ Cys-Gly [cytosol] | several | - | - | -
t_Dulcose | Dulcose [boundary] ⇌ Dulcose [cytosol] | several | - | - | -
t_Glycine | Glycine [boundary] ⇌ Glycine [cytosol] | several | - | - | -
t_Glycolaldehyde | Glycolaldehyde [boundary] ⇌ Glycolaldehyde [cytosol] | several | - | - | -
t_LProline | L-Proline [boundary] ⇌ L-Proline [cytosol] | several | - | - | -
t_Maltohexaose | Maltohexaose [boundary] ⇌ Maltohexaose [cytosol] | several | - | - | -
t_Methanol | Methanol [boundary] ⇌ Methanol [cytosol] | several | - | - | -
t_NAcetylDglucosamine | N-Acetyl-D-glucosamine [boundary] ⇌ N-Acetyl-D-glucosamine [cytosol] | several | - | - | -
t_PM | PM [boundary] ⇌ PM [cytosol] | several | - | - | -
t_Putrescine | Putrescine [boundary] ⇌ Putrescine [cytosol] | several | - | - | -
t_Pyridoxal | Pyridoxal [boundary] ⇌ Pyridoxal [cytosol] | several | - | - | -
t_Riboflavin | Riboflavin [boundary] ⇌ Riboflavin [cytosol] | several | - | - | -
t_Salicin | Salicin [boundary] ⇌ Salicin [cytosol] | several | - | - | -
t_Sorbitol | Sorbitol [boundary] ⇌ Sorbitol [cytosol] | several | - | - | -
t_Spermidine | Spermidine [boundary] ⇌ Spermidine [cytosol] | several | - | - | -
t_Sucrose | Sucrose [boundary] ⇌ Sucrose [cytosol] | several | - | - | -
t_Taurine | Taurine [boundary] ⇌ Taurine [cytosol] | several | - | - | -
t_Thiamin | Thiamin [boundary] ⇌ Thiamin [cytosol] | several | - | - | -
t_Thyminose | Thyminose [boundary] ⇌ Thyminose [cytosol] | several | - | - | -
t_TRHL | TRHL [boundary] ⇌ TRHL [cytosol] | several | - | - | -
t_Uracil | Uracil [boundary] ⇌ Uracil [cytosol] | several | - | - | -
t_Uridine | Uridine [boundary] ⇌ Uridine [cytosol] | several | - | - | -
t_Ursin | Ursin [boundary] ⇌ Ursin [cytosol] | several | - | - | -
t_Mn2+ | Mn2+ [boundary] ⇌ Mn2+ [cytosol] | several | - | - | -
t_Fumarate | Fumarate [boundary] ⇌ Fumarate [cytosol] | several | - | - | -
t_Oxidized glutathione | Oxidized glutathione [boundary] ⇌ Oxidized glutathione [cytosol] | several | - | - | -
t_Adenine | Adenine [boundary] ⇌ Adenine [cytosol] | several | - | - | -
t_Nicotinamide | Nicotinamide [boundary] ⇌ Nicotinamide [cytosol] | several | - | - | -
t_4-Hydroxybenzoate | 4-Hydroxybenzoate [boundary] ⇌ 4-Hydroxybenzoate [cytosol] | several | - | - | -
t_Co2+ | Co2+ [boundary] ⇌ Co2+ [cytosol] | several | - | - | -
t_D-Glutamate | D-Glutamate [boundary] ⇌ D-Glutamate [cytosol] | several | - | - | -
t_Chorismate | Chorismate [boundary] ⇌ Chorismate [cytosol] | several | - | - | -
t_Folate | Folate [boundary] ⇌ Folate [cytosol] | several | - | - | -
t_N-Acetyl-D-mannosamine | N-Acetyl-D-mannosamine [boundary] ⇌ N-Acetyl-D-mannosamine [cytosol] | several | - | - | -
t_Siroheme | Siroheme [boundary] ⇌ Siroheme [cytosol] | several | - | - | -
t_Menaquinone 7 | Menaquinone 7 [boundary] ⇌ Menaquinone 7 [cytosol] | several | - | - | -
rxn13727: NADH dehydrogenase (menaquinone-7 & 4 protons) | NADH [cytosol] + 5 H+ [cytosol] + Menaquinone 7 [cytosol] → NAD [cytosol] + mql7 [cytosol] + 4 H+ [extracellularC] | several | 1.6.5.3 | - | -
rxn13735: Nitrite Reductase | 3 mql7 [cytosol] + 2 H+ [extracellular] + Nitrite [extracellular] → 3 Menaquinone 7 [cytosol] + NH3 [extracellular] + 2 H2O [extracellular] | several | 1.7.2.2 | - | -
rxn12665: NADH dehydrogenase (Menaquinone 7 & 2 protons) | NADH [cytosol] + 3 H+ [cytosol] + Menaquinone 7 [cytosol] → NAD [cytosol] + mql7 [cytosol] + 2 H+ [extracellularC] | several | - | - | -
t_2-Demethylmenaquinone 8 | 2-Demethylmenaquinone 8 [boundary] ⇌ 2-Demethylmenaquinone 8 [cytosol] | several | - | - | -
rxn08974: NADH dehydrogenase (demethylmenaquinone-8 & 3 protons) (periplasm) | NADH [cytosol] + 2-Demethylmenaquinone 8 [cytosol] + H+ [extracellularC] → NAD [cytosol] + 2-Demethylmenaquinol 8 [cytosol] | several | 1.6.5.3 | - | -
rxn10124: NADH dehydrogenase (demethylmenaquinone-8 & 2.8 protons) | NADH [cytosol] + 3.8 H+ [cytosol] + 2-Demethylmenaquinone 8 [cytosol] → NAD [cytosol] + 2-Demethylmenaquinol 8 [cytosol] + 2.8 H+ [extracellularC] | several | 1.6.5.3 | - | -
t_Menaquinone 8 | Menaquinone 8 [boundary] ⇌ Menaquinone 8 [cytosol] | several | - | - | -
rxn08973: NADH dehydrogenase (menaquinone-8 & 3 protons) (periplasm) | NADH [cytosol] + 4 H+ [cytosol] + Menaquinone 8 [cytosol] → NAD [cytosol] + Menaquinol 8 [cytosol] + 3 H+ [extracellularC] | several | 1.6.5.3 | - | -
rxn10123: NADH dehydrogenase (menaquinone-8 & 2 protons) | NADH [cytosol] + 3 H+ [cytosol] + Menaquinone 8 [cytosol] → NAD [cytosol] + Menaquinol 8 [cytosol] + 2 H+ [extracellularC] | several | 1.6.5.3 | - | -
t_Ubiquinone-8 | Ubiquinone-8 [boundary] ⇌ Ubiquinone-8 [cytosol] | several | - | - | -
t_2-Oxobutyrate | 2-Oxobutyrate [boundary] ⇌ 2-Oxobutyrate [cytosol] | several | - | - | -
t_3MOP | 3MOP [boundary] ⇌ 3MOP [cytosol] | several | - | - | -
t_ABEE | ABEE [boundary] ⇌ ABEE [cytosol] | several | - | - | -
t_Neu5Ac | Neu5Ac [boundary] ⇌ Neu5Ac [cytosol] | several | - | - | -
t_Glycerol-3-phosphate | Glycerol-3-phosphate [boundary] ⇌ Glycerol-3-phosphate [cytosol] | several | - | - | -
t_H+ | H+ [boundary] ⇌ H+ [cytosol] | several | - | - | -
t_indol | indol [boundary] ⇌ indol [cytosol] | several | - | - | -
t_Nicotinamide ribonucleotide | Nicotinamide ribonucleotide [boundary] ⇌ Nicotinamide ribonucleotide [cytosol] | several | - | - | -
t_PAN | PAN [boundary] ⇌ PAN [cytosol] | several | - | - | -
t_Pyridoxal phosphate | Pyridoxal phosphate [boundary] ⇌ Pyridoxal phosphate [cytosol] | several | - | - | -
t_Zn2+ | Zn2+ [boundary] ⇌ Zn2+ [cytosol] | several | - | - | -
t_1,2-Diacyl-sn-glycerol dioctadecanoyl | 1,2-Diacyl-sn-glycerol dioctadecanoyl [boundary] ⇌ 1,2-Diacyl-sn-glycerol dioctadecanoyl [cytosol] | several | - | - | -
t_meso-2,6-Diaminopimelate | meso-2,6-Diaminopimelate [boundary] ⇌ meso-2,6-Diaminopimelate [cytosol] | several | - | - | -
t_L-Serine | L-Serine [boundary] ⇌ L-Serine [cytosol] | several | - | - | -
t_D-Fructose | D-Fructose [boundary] ⇌ D-Fructose [cytosol] | several | - | - | -
t_D-Mannose | D-Mannose [boundary] ⇌ D-Mannose [cytosol] | several | - | - | -
t_L-Rhamnose | L-Rhamnose [boundary] ⇌ L-Rhamnose [cytosol] | several | - | - | -
t_beta D-Galactose | beta D-Galactose [boundary] ⇌ beta D-Galactose [cytosol] | several | - | - | -
t_L-Fucose | L-Fucose [boundary] ⇌ L-Fucose [cytosol] | several | - | - | -
t_Arabinan | Arabinan [boundary] ⇌ Arabinan [cytosol] | several | - | - | -
t_Starch | Starch [boundary] ⇌ Starch [cytosol] | several | - | - | -
t_octanoate | octanoate [boundary] ⇌ octanoate [cytosol] | several | - | - | -
t_Melibiose | Melibiose [boundary] ⇌ Melibiose [cytosol] | several | - | - | -
t_Amylose | Amylose [boundary] ⇌ Amylose [cytosol] | several | - | - | -
t_Raffinose_Melitose | Melitose [boundary] ⇌ Melitose [cytosol] | several | - | - | -
t_Isovaleric_acid | Isovaleric acid [boundary] ⇌ Isovaleric acid [cytosol] | several | - | - | -
t_H2O2 | H2O2 [boundary] ⇌ H2O2 [cytosol] | several | - | - | -
rxn08972: NADH dehydrogenase (ubiquinone-8 & 3 protons) (periplasm) | NADH [cytosol] + 4 H+ [cytosol] + Ubiquinone-8 [cytosol] → NAD [cytosol] + Ubiquinol-8 [cytosol] + 3 H+ [extracellularC] | several | 1.6.5.3 | - | -
rxn06111: NADH:ubiquinone oxidoreductase | QH2 [cytosol] → Q [cytosol] + 2 H+ [extracellularC] | several | 1.6.5.3, 1.6.99.3 | - | -
rxn13726: NADH dehydrogenase (ubiquinone-8 & 4 protons) | NADH [cytosol] + 5 H+ [cytosol] + Ubiquinone-8 [cytosol] → NAD [cytosol] + Ubiquinol-8 [cytosol] + 4 H+ [extracellularC] | several | 1.6.5.3 | - | -
rxn10122: NADH dehydrogenase (ubiquinone-8 & 3.5 protons) | NADH [cytosol] + 4.5 H+ [cytosol] + Ubiquinone-8 [cytosol] → NAD [cytosol] + Ubiquinol-8 [cytosol] + 3.5 H+ [extracellularC] | several | 1.6.5.3 | - | -
t_Sulfite | Sulfite [boundary] ⇌ Sulfite [cytosol] | several | - | - | -
t_Nitrogen | N2 [boundary] ⇌ N2 [cytosol] | several | - | - | -
rxn13734: Nitrite Reductase | 3 methymenaquinol 7 [cytosol] + 2 H+ [extracellular] + Nitrite [extracellular] → 3 methylmenaquinone 7 [cytosol] + NH3 [extracellular] + 2 H2O [extracellular] | several | 1.7.2.2 | - | -
rxn13729: NADH dehydrogenase (methylmenaquinone-7 & 4 protons) | NADH [cytosol] + 5 H+ [cytosol] + methylmenaquinone 7 [cytosol] → NAD [cytosol] + methymenaquinol 7 [cytosol] + 4 H+ [extracellularC] | several | 1.6.5.3 | - | -